nitrendipine pharmacodynamics pathway
Heterocephalus glaber, Rat Genome Database Pathway Ontology annotations

The pathway of nitrendipine-target interaction and of the biochemical or physiological responses to drug. Genetic variations can cause differences in the response of the organism to the drug.

Identifier: PW:0001903
Parent terms: is a nitrendipine drug pathway
Evidence codes: ISO sequence orthology

Genes annotated directly: ISO from SMPDB (57):
Itpr1, Kcnj3, LOC101710111, Atp1b3, Atp1a1, Kcna5, Cacna2d2, Kcnj11, Kcne2, Prkaca, Mylk, Prkar1a, Pln, Kcnip2, LOC101721060, Tpm2, Cacnb1, Atp1b1, Kcnd3, Tnnt2, Sntb1, Kcnj5, Kcnj4, Dlg1, Hcn4,
Cacna1h, Snta1, Slc8a1, Cacna1c, Tnnt3, Sntb2, Atp1a3, Kcnk1, Tnnc1, Kcnj2, Kcne1, Fxyd2, Tnni1, Tnni2, Kcnj8, Abcc9, Tpm1, Atp1b4, Agtr1, Tnnt1, Atp2a2, Chrm2, Kcnq1, Atp1b2, Ryr2,
Cacna1g, Plcb1, Adrb1, Tnni3, Kcnh2, Calm1, Abcc8
